A KEGG organism pathway
Organism: Paraburkholderia sprentiae (Prokaryotes > Bacteria > Betaproteobacteria > Paraburkholderia)
The steps and any description are KEGG's general ones. This genome's genes are matched to them by orthology.

Reactions:
* Chloranil => Tetrachlorohydroquinone. Tetrachlorohydroquinone + NAD+ <=> Chloranil + NADH + H+ (R11585, EC 1.1.1.404). Catalysed by tetrachlorobenzoquinone reductase: BJG93_04570.
* 2-Chloromaleylacetate => 2-Maleylacetate. 2-Chloromaleylacetate + NADH <=> 2-Maleylacetate + NAD+ + Cl- (R05355, EC 1.3.1.32). Catalysed by maleylacetate reductase: BJG93_11800, BJG93_33885.
* Benzene-1,2,4-triol => 2-Maleylacetate. Benzene-1,2,4-triol + Oxygen <=> 2-Maleylacetate (R03891, EC 1.13.11.37). Catalysed by hydroxyquinol 1,2-dioxygenase: BJG93_11795, BJG93_33880.
* 2,5-Dichloro-carboxymethylenebut-2-en-4-olide => 2,5-Dichloro-4-oxohex-2-enedioate. 2,5-Dichloro-carboxymethylenebut-2-en-4-olide + H2O <=> 2,5-Dichloro-4-oxohex-2-enedioate (R06835, EC 3.1.1.45). Catalysed by carboxymethylenebutenolidase: BJG93_23105, BJG93_22120, BJG93_12040, BJG93_20730.
* 2,5-Dichloro-4-oxohex-2-enedioate => 2-Chloro-3-oxoadipate. 2,5-Dichloro-4-oxohex-2-enedioate + 2 NADH + 2 H+ <=> 2-Chloro-3-oxoadipate + Hydrochloric acid + 2 NAD+ (R06848, EC 1.3.1.32). Catalysed by maleylacetate reductase: BJG93_11800, BJG93_33885.
* Chloroacetic acid => Glycolate. Chloroacetic acid + H2O <=> Glycolate + Hydrochloric acid (R05287, EC 3.8.1.2, 3.8.1.3). Catalysed by 2-haloacid dehalogenase: BJG93_28865, BJG93_14630, BJG93_32005, BJG93_03420; haloacetate dehalogenase: BJG93_11695.
* cis-2-Chloro-4-carboxymethylenebut-2-en-1,4-olide => 2-Chloromaleylacetate. cis-2-Chloro-4-carboxymethylenebut-2-en-1,4-olide + H2O <=> 2-Chloromaleylacetate (R05511, EC 3.1.1.45). Catalysed by carboxymethylenebutenolidase: BJG93_23105, BJG93_22120, BJG93_12040, BJG93_20730.
* trans-4-Carboxymethylenebut-2-en-4-olide => 2-Maleylacetate. trans-4-Carboxymethylenebut-2-en-4-olide + H2O <=> 2-Maleylacetate (R06838, EC 3.1.1.45). Catalysed by carboxymethylenebutenolidase: BJG93_23105, BJG93_22120, BJG93_12040, BJG93_20730.
* 4-Chlorocatechol => 3-Chloro-cis,cis-muconate. 4-Chlorocatechol + Oxygen <=> 3-Chloro-cis,cis-muconate (R04258, EC 1.13.11.1). Catalysed by catechol 1,2-dioxygenase: catA (BJG93_00455).
* cis-4-Carboxymethylenebut-2-en-4-olide => 2-Maleylacetate. cis-4-Carboxymethylenebut-2-en-4-olide + H2O <=> 2-Maleylacetate (R03893, EC 3.1.1.45). Catalysed by carboxymethylenebutenolidase: BJG93_23105, BJG93_22120, BJG93_12040, BJG93_20730.
* 3-Chloro-cis,cis-muconate => Protoanemonin. 3-Chloro-cis,cis-muconate <=> Protoanemonin + Hydrochloric acid + CO2 (R05390, EC 5.5.1.1). Catalysed by muconate cycloisomerase: BJG93_00445, BJG93_34195.
* Protoanemonin => cis-Acetylacrylate. Protoanemonin + H2O <=> cis-Acetylacrylate (R05510, EC 3.1.1.45). Catalysed by carboxymethylenebutenolidase: BJG93_23105, BJG93_22120, BJG93_12040, BJG93_20730.
* Tetrachlorocatechol => Tetrachloro-cis,cis-muconate. Tetrachlorocatechol + Oxygen <=> Tetrachloro-cis,cis-muconate (R09134, EC 1.13.11.1). Catalysed by catechol 1,2-dioxygenase: catA.
* 2,3,5-Trichlorodienelactone => 2,3,5-Trichloromaleylacetate. 2,3,5-Trichlorodienelactone + H2O <=> 2,3,5-Trichloromaleylacetate (R09136, EC 3.1.1.45). Catalysed by carboxymethylenebutenolidase: BJG93_23105, BJG93_22120, BJG93_12040, BJG93_20730.
* 2,3,5-Trichloromaleylacetate => 2,4-Dichloro-3-oxoadipate. 2,3,5-Trichloromaleylacetate + 2 NADH + 2 H+ <=> 2,4-Dichloro-3-oxoadipate + 2 NAD+ + Hydrochloric acid (R09137, EC 1.3.1.32). Catalysed by maleylacetate reductase: BJG93_11800, BJG93_33885.
* 2,3,5-Trichloromaleylacetate => 2,4-Dichloro-3-oxoadipate. 2,3,5-Trichloromaleylacetate + 2 NADPH + 2 H+ <=> 2,4-Dichloro-3-oxoadipate + 2 NADP+ + Hydrochloric acid (R09138, EC 1.3.1.32). Catalysed by maleylacetate reductase: BJG93_11800, BJG93_33885.

Name of this pathway: Chlorocyclohexane and chlorobenzene degradation - Paraburkholderia sprentiae
KEGG pathway pspw00361
Class: Metabolism > Xenobiotics biodegradation and metabolism
